Glycosylphosphatidylinositol-anchor biosynthesis in Rhodnius neglectus

Class: Glycolipid biosynthesis. Proteins placed by automatic annotation (unreviewed entries).

Other members. Genes: A0A0P4VWX2, A0A0P4W4B8
